Organism: Youhaiella tibetensis fig4, genome GCF_008000755.1 (Alphaproteobacteria); 1 of 2 orthologous groups of one pathway present.

- AceB, Malate synthase (COG2225; EC 2.3.3.9): FNA67_RS07930 (WP_147655663.1, 727 aa), FNA67_RS16300 (WP_147656957.1, 720 aa)
  glyoxylate + acetyl-CoA + H2O = (S)-malate + CoA + H(+)
Not found in this genome: AceA (COG2224)

Pathway or system: TCA cycle, glyoxylate bypass.
